Protein modification > glycosylation > N-linked glycosylation > dolichol-phosphate biosynthesis
Coffea canephora, MapMan bin assignment (PLAZA 5.0)

Identifier: 18.1.1.1
Parent bin: Protein modification > glycosylation > N-linked glycosylation
Child terms with annotated genes: Protein modification > glycosylation > N-linked glycosylation > dolichol-phosphate biosynthesis > polyprenol reductase (PPRD) (1); Protein modification > glycosylation > N-linked glycosylation > dolichol-phosphate biosynthesis > cis-prenyltransferase (LEW1) (2); Protein modification > glycosylation > N-linked glycosylation > dolichol-phosphate biosynthesis > dolichol kinase (DOK) (1)

Protein modification > glycosylation > N-linked glycosylation > dolichol-phosphate biosynthesis > polyprenol reductase (PPRD) (1):
- Cc02_g16850

Protein modification > glycosylation > N-linked glycosylation > dolichol-phosphate biosynthesis > cis-prenyltransferase (LEW1) (2):
- Cc02_g20810
- Cc02_g17750

Protein modification > glycosylation > N-linked glycosylation > dolichol-phosphate biosynthesis > dolichol kinase (DOK) (1):
Cc01_g10560
